Fatty Acid Biosynthesis (PW454778)

Organism: Cedecea davisae DSM 4568
Category: Metabolic
Propagated by homology from PW000900

Description:
The fatty acid biosynthesis starts from acetyl-CoA reacting either with a holo-[acp] through a 3-oxoacyl-[acp] synthase 3 resulting in an acetyl-[acp] or react with hydrogen carbonate through an ATP driven acetyl-CoA carboxylase resulting in a malonyl-CoA. Malonyl-CoA reacts with a holo-acp] through a malonyl-CoA-ACP transacylase resulting in a malonyl-[acp]. This compound can react with a KASI protein resulting in an acetyl-[acp]. A malonyl-[acp] can also react with an acetyl-[acp] through KASI and KASII or with acetyl-CoA through a beta-ketoacyl-ACP synthase to produce an acetoacetyl-[acp]. An acetoacetyl-[acp] is also known as a 3-oxoacyl-[acp]. A 3-oxoacyl-[acp] is reduced through a NDPH mediated 3-oxoacyl-[acp] reductase resulting in a (3R)-3-hydroxyacyl-[acp] (R3 hydroxydecanoyl-[acp]) which can either join the fatty acid metabolism, be dehydrated by an 3R-hydroxymyristoyl-[acp] dehydratase to produce a trans-2-enoyl-[acp] or be dehydrated by a hydroxydecanoyl-[acp] to produce a trans-delta2 decenoyl-[acp]. Trans-2-enoyl-[acp] is reduced by a NADH driven enoyl-[acp] reductase resulting in a 2,3,4-saturated fatty acyl-[acp]. This product then reacts with malonyl-[acp] through KASI and KASII resulting in a holo-acyl carrier protein and a 3- oxoacyl-[acp]. Trans-delta2 decenoyl-[acp] reacts with a 3-hydroxydecanoyl-[acp] dehydrase producing a cis-delta 3-decenoyl-ACP. This product then reacts with KASI to produce a 3-oxo-cis-delta5-dodecenoyl-[acp], which in turn is reduced by a NADPH driven 3-oxoacyl-[acp] resulting in a 3R-hydroxy cis delta5-dodecenoyl-acp. This product is dehydrated by a (3R)-hydroxymyristoyl-[acp] dehydratase resulting in a trans-delta 3- cis-delta 5-dodecenoyl-[acp] which in turn is reduced by a NADH driven enoyl-[acp] reductase resulting in a cis-delta5-dodecenoyl-acp which becomes a metabolite of fatty acid metabolism

Reactions among these elements:
1. 3-Oxoacyl-[acyl-carrier protein] + Hydrogen Ion + NADPH => NADP + (3R)-3-Hydroxyacyl-[acyl-carrier protein] ; enzyme: 3-oxoacyl-[acyl-carrier-protein] reductase
2. 3-Oxoacyl-[acyl-carrier protein] + NADPH + Hydrogen Ion => (3R)-3-Hydroxyacyl-[acyl-carrier protein]  + NADPH; enzyme: 3-oxoacyl-[acyl-carrier-protein] reductase
3. 3-oxo-cis-Δ5-dodecenoyl-[acp]  + Hydrogen Ion + NADPH => NADP + a (3R)-hydroxy cis Δ5-dodecenoyl-[acp]; enzyme: 3-oxoacyl-[acyl-carrier-protein] reductase

Proteins:
Biotin carboxyl carrier protein of acetyl-CoA carboxylase; Malonyl CoA-acyl carrier protein transacylase; Carboxylic ester hydrolase; 3-hydroxyacyl-[acyl-carrier-protein] dehydratase FabZ; Enoyl-[acyl-carrier-protein] reductase [NADH]; 3-hydroxydecanoyl-[acyl-carrier-protein] dehydratase; 3-oxoacyl-[acyl-carrier-protein] synthase 2; 3-oxoacyl-[acyl-carrier-protein] reductase; Pyruvate dehydrogenase; 3-oxoacyl-[acyl-carrier-protein] synthase 1

Genes in the diagram:
HMPREF0201_00208, HMPREF0201_00206, HMPREF0201_02236, HMPREF0201_04234, HMPREF0201_00210, HMPREF0201_01877, fabZ, HMPREF0201_02365, fabA, HMPREF0201_01551, HMPREF0201_01549

Compounds and other labels in the diagram:
(3R)-3-Hydroxyacyl-[acyl-carrier protein] ; 2,3,4-saturated fatty acyl-[acp] ; 3-oxo-cis-Δ5-dodecenoyl-[acp] ; 3-Oxoacyl-[acyl-carrier protein]; a (3R)-hydroxy cis Δ5-dodecenoyl-[acp]; acetoacetyl-[acp]; Acetyl-CoA; Adenosine diphosphate; Adenosine triphosphate; a holo-[acyl-carrier protein]; a malonyl-[acp]; an (R)-3-hydroxydecanoyl-[acp] ; an acetyl-[acp]; a trans-Δ2-decenoyl-[acp] ; Carbon dioxide; cis-Δ3-decenoyl-ACP; cis-Δ5-dodecenoyl-[acp] ; Coenzyme A; Fatty acid; Hydrogen carbonate; Hydrogen Ion; Malonyl-CoA; NAD; NADH; NAD  H+; NADP; NADPH; Phosphate; trans-2-enoyl-[acyl-carrier protein]; trans-Δ3-cis-Δ5-dodecenoyl-[acp]; Water